Lipid metabolism > fatty acid metabolism > citrate shuttle > cytosolic NADP-dependent malic enzyme
Oryza sativa Japonica Group, MapMan bin assignment (MapMan store resource 541)

Identifier: 5.1.1.4
Parent bin: Lipid metabolism > fatty acid metabolism > citrate shuttle

Genes assigned to this bin (4):
- LOC4324717 (NADP-dependent malic enzyme)
- LOC4326552 (NADP-dependent malic enzyme)
- LOC4326769 (NADP-dependent malic enzyme, chloroplastic-like)
- LOC4338007 (NADP-dependent malic enzyme, chloroplastic-like)
